A pathway in Rattus norvegicus.

Steps of the pathway (the order is not curated; it follows the arrows of the diagram):
1. Na⁺ -- Na⁺
2. Nociceptor leads to Pain

Also drawn, without a connecting line: Scn10a; Na⁺

Gene products (1): Scn10a

Small molecules: Na⁺ (CHEBI:29101), Suzetrigine (DrugBank DB18927)

This is the pathway: Suzetrigine mechanism for pain relief
Rattus norvegicus pathway, WikiPathways WP5558
This pathway was inferred from Homo sapiens pathway WP5558.gpml (WP5558_r140521) with a 100.0% conversion rate.
Classified as: pain receptor cell; drug pathway; peripheral sensory neuron; sensory neuron of dorsal root ganglion

Suzetrigine (trade name Journavx) is an oral medication used to manage moderate to severe acute pain. It is a non-opioid, small-molecule analgesic that functions by selectively inhibiting Nav1.8-dependent pain signaling pathways in the peripheral nervous system. Unlike opioids, suzetrigine is non-addictive.

Inspired by Figure 2 in Cho et al. (2025)00028-8).

Diagram labels: Brain; Extracellular; Intracellular; Spinal cord; Pain signal (Action potential); Nociceptor
References:
- Cho, Eun Bee et al. (2025) Suzetrigine for moderate to severe acute pain Trends in Phamacological Sciences. PMID 40133193